# Pantothenate and CoA biosynthesis - Comamonas piscis
KEGG pathway cpis00770
Organism: Comamonas piscis (Prokaryotes > Bacteria > Betaproteobacteria > Comamonas)
Projected from a reference pathway through KEGG orthologs, so not all of it need apply to this organism.
Only part of this genome's gene assignments is listed here.
Class: Metabolism > Metabolism of cofactors and vitamins

## Reactions
  Pantetheine 4'-phosphate <=> Dephospho-CoA. ATP + Pantetheine 4'-phosphate <=> Diphosphate + Dephospho-CoA (R03035, EC 2.7.7.3). Catalysed by pantetheine-phosphate adenylyltransferase: coaD (HS961_07385).
  Pyruvate => (S)-2-Acetolactate. (S)-2-Acetolactate + CO2 <=> 2 Pyruvate (R00226, EC 2.2.1.6). Catalysed by acetolactate synthase I/III small subunit: ilvN (HS961_09930).
  (S)-2-Acetolactate => (R)-2,3-Dihydroxy-3-methylbutanoate. (R)-2,3-Dihydroxy-3-methylbutanoate + NADP+ <=> (S)-2-Acetolactate + NADPH + H+ (R04439, EC 1.1.1.86). Catalysed by ketol-acid reductoisomerase: ilvC (HS961_09935).
  (R)-2,3-Dihydroxy-3-methylbutanoate => 3-Methyl-2-oxobutanoic acid. (R)-2,3-Dihydroxy-3-methylbutanoate <=> 3-Methyl-2-oxobutanoic acid + H2O (R04441, EC 4.2.1.9). Catalysed by dihydroxy-acid dehydratase: ilvD (HS961_08660).
  5,6-Dihydrouracil <=> Uracil. 5,6-Dihydrouracil + NAD+ <=> Uracil + NADH + H+ (R00977, EC 1.3.1.1). Catalysed by dihydropyrimidine dehydrogenase (NAD+) subunit PreA: preA (HS961_06560).
  5,6-Dihydrouracil => 3-Ureidopropionate. 5,6-Dihydrouracil + H2O <=> 3-Ureidopropionate (R02269, EC 3.5.2.2). Catalysed by dihydropyrimidinase: hydA (HS961_06570).

## Modules complete in this genome
  Valine/isoleucine biosynthesis, pyruvate => valine / 2-oxobutanoate => isoleucine (M00019)
  Pyrimidine degradation, uracil => beta-alanine, thymine => 3-aminoisobutanoate (M00046)
  Coenzyme A biosynthesis, pantothenate => CoA (M00120)
